Glucosinolate biosynthesis in Coccidioides posadasii (strain C735)
Subsystem of Path2Models BMID000000140573, a genome-scale metabolic model of Coccidioides posadasii (strain C735). It holds 3 reactions and 2 genes.
The model assigns no subsystems; reactions are grouped by the KEGG pathway of their KEGG reaction, so a group may be only a fragment of its pathway. Arrows are two-way because the pipeline did not curate directions.

1. L-Valine:2-oxoglutarate aminotransferase, EC 2.6.1.42, 2.6.1.6
   3-methyl-2-oxobutanoate + L-glutamate <=> L-valine zwitterion + 2-oxoglutarate  (intracellular)
   Genes: CPC735_002250 or CPC735_011210

2. L-Isoleucine:2-oxoglutarate aminotransferase, EC 2.6.1.42, 2.6.1.67
   2-oxoglutarate + L-isoleucine zwitterion <=> (S)-3-methyl-2-oxovalerate + L-glutamate  (intracellular)
   Genes: CPC735_002250 or CPC735_011210

3. L-Leucine:2-oxoglutarate aminotransferase, EC 2.6.1.42, 2.6.1.6, 2.6.1.67
   4-methyl-2-oxopentanoate + L-glutamate <=> L-leucine zwitterion + 2-oxoglutarate  (intracellular)
   Genes: CPC735_002250 or CPC735_011210

Genes: CPC735_002250, CPC735_011210